KBase model GCF_000695835.1: Glycerophospholipid metabolism
Organism: Mycoplasmopsis californica
33 reactions and 6 genes.
The model file names no subsystems; reactions are grouped by the subsystem or pathway that their identifiers have in BiGG, VMH, KEGG or MetaCyc, so a group may be only a fragment of its pathway.

- NADP + Glycerol-3-phosphate ⇌ NADPH + H+ + Glycerone-phosphate in the cytosol. sn-Glycerol-3-phosphate:NADP+ 2-oxidoreductase (EC 1.1.1.94), encoded by MCFN_RS02545.
- NAD + Glycerol-3-phosphate ⇌ NADH + H+ + Glycerone-phosphate in the cytosol. sn-Glycerol-3-phosphate:NAD+ 2-oxidoreductase (EC 1.1.1.8, 1.1.1.94), encoded by MCFN_RS02545.
- H+ + Glycerol-3-phosphate + Octadecanoyl-ACP ⇌ ACP + 1-octadecanoyl-sn-glycerol 3-phosphate in the cytosol. glycerol-3-phosphate acyltransferase (C18:0) (EC 2.3.1.15), encoded by MCFN_RS02605 and MCFN_RS02740.
- 2 H+ + Octadecanoyl-ACP + 1-octadecanoyl-sn-glycerol 3-phosphate → ACP + 1,2-dioctadecanoyl-sn-glycerol 3-phosphate in the cytosol. 1-octadecanoyl-sn-glycerol 3-phosphate O-acyltransferase (n-C18:0) (EC 2.3.1.51), encoded by MCFN_RS03030.
- CTP + 1,2-dioctadecanoyl-sn-glycerol 3-phosphate ⇌ PPi + H+ + CDP-1,2-dioctadecanoylglycerol in the cytosol. CDP-diacylglycerol synthetase (n-C18:0) (EC 2.7.7.41), encoded by MCFN_RS03375.
- Glycerol-3-phosphate + CDP-1,2-dioctadecanoylglycerol ⇌ CMP + Phosphatidylglycerophosphate dioctadecanoyl in the cytosol. Phosphatidylglycerol synthase (n-C18:0) (EC 2.7.8.5), encoded by MCFN_RS02140.
- H2O + Phosphatidylglycerophosphate dioctadecanoyl → Phosphate + H+ + Phosphatidylglycerol dioctadecanoyl in the cytosol. phosphatidylglycerol phosphate phosphatase (n-C18:0) (EC 3.1.3.27), no gene assigned.
- L-Serine + CDP-1,2-dioctadecanoylglycerol → CMP + 2 H+ + phosphatidylserine dioctadecanoyl in the cytosol. Phosphatidylserine syntase (n-C18:0) (EC 2.7.8.8), no gene assigned.
- 2 H+ + phosphatidylserine dioctadecanoyl → CO2 + phosphatidylethanolamine dioctadecanoyl in the cytosol. Phosphatidylserine decarboxylase (n-C18:0) (EC 4.1.1.65), no gene assigned.
- Glycerol-3-phosphate + Dodecanoyl-ACP → ACP + 1-dodecanoyl-sn-glycerol 3-phosphate in the cytosol. glycerol-3-phosphate acyltransferase (C12:0) (EC 2.3.1.15), encoded by MCFN_RS02605 and MCFN_RS02740.
- H+ + Dodecanoyl-ACP + 1-dodecanoyl-sn-glycerol 3-phosphate → ACP + 1,2-didodecanoyl-sn-glycerol 3-phosphate in the cytosol. 1-tetradecanoyl-sn-glycerol 3-phosphate O-acyltransferase (n-C12:0) (EC 2.3.1.51), encoded by MCFN_RS03030.
- CTP + 1,2-didodecanoyl-sn-glycerol 3-phosphate ⇌ PPi + H+ + CDP-1,2-didodecanoylglycerol in the cytosol. CDP-diacylglycerol synthetase (n-C12:0) (EC 2.7.7.41), encoded by MCFN_RS03375.
- Glycerol-3-phosphate + CDP-1,2-didodecanoylglycerol ⇌ CMP + Phosphatidylglycerophosphate didodecanoyl in the cytosol. Phosphatidylglycerol synthase (n-C12:0) (EC 2.7.8.5), encoded by MCFN_RS02140.
- Glycerol-3-phosphate + Myristoyl-ACP → ACP + 1-tetradecanoyl-sn-glycerol 3-phosphate in the cytosol. glycerol-3-phosphate acyltransferase (C14:0) (EC 2.3.1.15), encoded by MCFN_RS02605 and MCFN_RS02740.
- H+ + Myristoyl-ACP + 1-tetradecanoyl-sn-glycerol 3-phosphate → ACP + 1,2-ditetradecanoyl-sn-glycerol 3-phosphate in the cytosol. 1-tetradecanoyl-sn-glycerol 3-phosphate O-acyltransferase (n-C14:0) (EC 2.3.1.51), encoded by MCFN_RS03030.
- CTP + 1,2-ditetradecanoyl-sn-glycerol 3-phosphate ⇌ PPi + H+ + CDP-1,2-ditetradecanoylglycerol in the cytosol. CDP-diacylglycerol synthetase (n-C14:0) (EC 2.7.7.41), encoded by MCFN_RS03375.
- Glycerol-3-phosphate + CDP-1,2-ditetradecanoylglycerol ⇌ CMP + Phosphatidylglycerophosphate ditetradecanoyl in the cytosol. Phosphatidylglycerol synthase (n-C14:0) (EC 2.7.8.5), encoded by MCFN_RS02140.
- 2 H+ + Glycerol-3-phosphate + Octadecenoyl-ACP → ACP + 1-octadec-11-enoyl-sn-glycerol 3-phosphate in the cytosol. glycerol-3-phosphate acyltransferase (C18:1) (EC 2.3.1.15), encoded by MCFN_RS02605 and MCFN_RS02740.
- H+ + Octadecenoyl-ACP + 1-octadec-11-enoyl-sn-glycerol 3-phosphate → ACP + 1,2-dioctadec-11-enoyl-sn-glycerol 3-phosphate in the cytosol. 1-octadec-7-enoyl-sn-glycerol 3-phosphate O-acyltransferase (n-C18:1) (EC 2.3.1.51), encoded by MCFN_RS03030.
- CTP + 1,2-dioctadec-11-enoyl-sn-glycerol 3-phosphate ⇌ PPi + H+ + CDP-1,2-dioctadec-11-enoylglycerol in the cytosol. CDP-diacylglycerol synthetase (n-C18:1) (EC 2.7.7.41), encoded by MCFN_RS03375.
- Glycerol-3-phosphate + CDP-1,2-dioctadec-11-enoylglycerol ⇌ CMP + Phosphatidylglycerophosphate dioctadec-11-enoyl in the cytosol. Phosphatidylglycerol synthase (n-C18:1) (EC 2.7.8.5), encoded by MCFN_RS02140.
- 2 H+ + Glycerol-3-phosphate + Tetradecenoyl-ACP → ACP + 1-tetradec-7-enoyl-sn-glycerol 3-phosphate in the cytosol. glycerol-3-phosphate acyltransferase (C14:1) (EC 2.3.1.15), encoded by MCFN_RS02605 and MCFN_RS02740.
- H+ + Tetradecenoyl-ACP + 1-tetradec-7-enoyl-sn-glycerol 3-phosphate → ACP + 1,2-ditetradec-7-enoyl-sn-glycerol 3-phosphate in the cytosol. 1-tetradec-7-enoyl-sn-glycerol 3-phosphate O-acyltransferase (n-C14:1) (EC 2.3.1.51), encoded by MCFN_RS03030.
- CTP + 1,2-ditetradec-7-enoyl-sn-glycerol 3-phosphate ⇌ PPi + H+ + CDP-1,2-ditetradec-7-enoylglycerol in the cytosol. CDP-diacylglycerol synthetase (n-C14:1) (EC 2.7.7.41), encoded by MCFN_RS03375.
- Glycerol-3-phosphate + CDP-1,2-ditetradec-7-enoylglycerol ⇌ CMP + Phosphatidylglycerophosphate ditetradec-7-enoyl in the cytosol. Phosphatidylglycerol synthase (n-C14:1) (EC 2.7.8.5), encoded by MCFN_RS02140.
- 2 H+ + Glycerol-3-phosphate + Hexadecenoyl-ACP → ACP + 1-hexadec-9-enoyl-sn-glycerol 3-phosphate in the cytosol. glycerol-3-phosphate acyltransferase (C16:1) (EC 2.3.1.15), encoded by MCFN_RS02605 and MCFN_RS02740.
- H+ + Hexadecenoyl-ACP + 1-hexadec-9-enoyl-sn-glycerol 3-phosphate → ACP + 1,2-dihexadec-9-enoyl-sn-glycerol 3-phosphate in the cytosol. 1-hexadec-7-enoyl-sn-glycerol 3-phosphate O-acyltransferase (n-C16:1) (EC 2.3.1.51), encoded by MCFN_RS03030.
- CTP + 1,2-dihexadec-9-enoyl-sn-glycerol 3-phosphate ⇌ PPi + H+ + CDP-1,2-dihexadec-9-enoylglycerol in the cytosol. CDP-diacylglycerol synthetase (n-C16:1) (EC 2.7.7.41), encoded by MCFN_RS03375.
- Glycerol-3-phosphate + CDP-1,2-dihexadec-9-enoylglycerol ⇌ CMP + Phosphatidylglycerophosphate dihexadec-9-enoyl in the cytosol. Phosphatidylglycerol synthase (n-C16:1) (EC 2.7.8.5), encoded by MCFN_RS02140.
- 2 H+ + Glycerol-3-phosphate + Palmitoyl-ACP → ACP + 1-hexadecanoyl-sn-glycerol 3-phosphate in the cytosol. glycerol-3-phosphate acyltransferase (C16:0) (EC 2.3.1.15), encoded by MCFN_RS02605 and MCFN_RS02740.
- H+ + Palmitoyl-ACP + 1-hexadecanoyl-sn-glycerol 3-phosphate → ACP + 1,2-dihexadecanoyl-sn-glycerol 3-phosphate in the cytosol. 1-hexadecanoyl-sn-glycerol 3-phosphate O-acyltransferase (n-C16:0) (EC 2.3.1.51), encoded by MCFN_RS03030.
- CTP + 1,2-dihexadecanoyl-sn-glycerol 3-phosphate ⇌ PPi + H+ + CDP-1,2-dihexadecanoylglycerol in the cytosol. CDP-diacylglycerol synthetase (n-C16:0) (EC 2.7.7.41), encoded by MCFN_RS03375.
- Glycerol-3-phosphate + CDP-1,2-dihexadecanoylglycerol ⇌ CMP + Phosphatidylglycerophosphate dihexadecanoyl in the cytosol. Phosphatidylglycerol synthase (n-C16:0) (EC 2.7.8.5), encoded by MCFN_RS02140.

Genes: MCFN_RS03030, MCFN_RS03375, MCFN_RS02545, MCFN_RS02605, MCFN_RS02740, MCFN_RS02140